Pathway: Endocytosis - Ostrinia furnacalis (Asian corn borer)
KEGG pathway ofu04144
Organism: Ostrinia furnacalis (Asian corn borer) (Eukaryotes > Animals > Insects > Lepidoptera)
Genes are placed on KEGG's reference pathway by orthology. The organism may not use every step.
Class: Cellular Processes > Transport and catabolism

## Interactions and regulation (reference wiring, genes placed by orthology)
Key: -> activation, -| inhibition, => induced expression, =| repressed expression, --- binding, -+- dissociation, ..> indirect effect, -/- lost interaction, ... state change.
babo phosphorylates Smox
the complex of EndoA + 114360496 [CBL] --- Egfr/torso
the complex of lqf + Eps-15 --- Egfr/torso
Nedd4 group (Nedd4, elgi, Smurf, Su(dx), 114360496 [CBL], 114353395 [MDM2], 114364070 [TRAF6]) ubiquitinates Egfr/torso
Src64B phosphorylates 114363334 [CAV3]
Vps45 --- Rbsn-5
Rbsn-5 --- Past1
Past1 --- Rip11
Rip11 --- Rab11
Vps60 --- Vps4
Vps4 --- Vta1
114362160 [CHMP7] --- shrb
shrb --- ALiX
Chmp1 --- the complex of Vps4 + Vta1; Vps2/CHMP2B
Hrs/114353267 [HGS] --- Stam
Mvb12 --- ALiX

## Genes
Arf51F (114351945): ADP-ribosylation factor 6 [K07941]
114354850: ADP-ribosylation factor 6 [K07941]
114363620: phosphatidylinositol 4-phosphate 5-kinase type-1 gamma-like isoform X1 [K00889; EC 2.7.1.68]
Pld (114362193): phospholipase D1 [K01115; EC 3.1.4.4]
shi (114350186): dynamin isoform X1 [K01528; EC 3.6.5.5]
Chc (114359011): clathrin heavy chain isoform X1 [K04646]
AP-2alpha (114355062): AP-2 complex subunit alpha [K11824]
AP-2mu (114363711): AP-2 complex subunit mu isoform X1 [K11826]
AP-2sigma (114361099): AP-2 complex subunit sigma [K11827]
babo (114359337): TGF-beta receptor type-1 isoform X1 [K04674; EC 2.7.11.30]
Smox (114362284): mothers against decapentaplegic homolog 3 [K23605]
Egfr (114362521): epidermal growth factor receptor [K04361; EC 2.7.10.1]
torso (114361867): tyrosine-protein kinase receptor torso-like isoform X1 [K05093; EC 2.7.10.1]
114360496: E3 ubiquitin-protein ligase CBL-like [K04707; EC 2.3.2.27]
EndoA (114358499): endophilin-A isoform X1 [K11247]
Amph (114354930): myc box-dependent-interacting protein 1 isoform X1 [K12562]
lqf (114353573): epsin-2 isoform X1 [K12471]
Eps-15 (114351167): epidermal growth factor receptor substrate 15-like 1 [K12472]
Nedd4 (114364868): E3 ubiquitin-protein ligase Nedd-4 isoform X1 [K10591; EC 2.3.2.26]
114353395: E3 ubiquitin-protein ligase Mdm2-like [K06643; EC 2.3.2.27]
114364070: TNF receptor-associated factor 4-like [K03175; EC 2.3.2.27]
elgi (114352505): E3 ubiquitin-protein ligase NRDP1 isoform X1 [K11981; EC 2.3.2.27]
Smurf (114365558): E3 ubiquitin-protein ligase SMURF1-like [K04678; EC 2.3.2.26]
Su(dx) (114364699): E3 ubiquitin-protein ligase Su(dx) [K05633; EC 2.3.2.26]
114353600: low density lipoprotein receptor adapter protein 1-like [K12474]
114356462: protein disabled-like [K12475]
Dab (114363786): uncharacterized protein DDB_G0284459-like [K12475]
Gprk1 (114364577): G protein-coupled receptor kinase 1 isoform X1 [K00910; EC 2.7.11.15]
Gprk2 (114355400): G protein-coupled receptor kinase 2 [K08291; EC 2.7.11.16]
krz (114360443): beta-arrestin-1 isoform X1 [K04439]
114351799: wiskott-Aldrich syndrome protein-like [K23612]
114353840: actin-related protein 2 [K17260]
114361213: actin-related protein 2 [K17260]
Arp3 (114351227): actin-related protein 3 [K18584]
Arpc1 (114359835): actin-related protein 2/3 complex subunit 1A-A [K05757]
Arpc2 (114352376): actin-related protein 2/3 complex subunit 2 [K05758]
Arpc3A (114361927): actin-related protein 2/3 complex subunit 3 isoform X1 [K05756]
Arpc4 (114358983): actin-related protein 2/3 complex subunit 4 [K05755]
Arpc5 (114360981): actin-related protein 2/3 complex subunit 5-B [K05754]
114353217: heat shock protein 68-like [K03283]
114354259: heat shock protein 68-like [K03283]
114354725: heat shock protein 68-like [K03283]
114356221: heat shock protein 68-like [K03283]
114357330: heat shock protein 68-like [K03283]
114358443: heat shock protein 68-like [K03283]
Hsc70-4 (114359959): heat shock 70 kDa protein cognate 4 [K03283]
114363773: heat shock protein 68-like [K03283]
SWIP (114354469): WASH complex subunit 4 [K18465]
Strump (114361626): WASH complex subunit 5 [K18464]
FAM21 (114356287): WASH complex subunit 2C isoform X1 [K18462]
114360667: WASH complex subunit 1-like [K18461]
CCDC53 (114351752): WASH complex subunit 3 [K18463]
cpa (114365710): F-actin-capping protein subunit alpha [K10364]
cpb (114360016): F-actin-capping protein subunit beta [K10365]
114357627: vacuolar protein sorting-associated protein 29-like [K18467]
114357678: vacuolar protein sorting-associated protein 29 isoform X1 [K18467]
Vps26 (114363123): vacuolar protein sorting-associated protein 26B-like [K18466]
Vps35 (114358560): vacuolar protein sorting-associated protein 35 [K18468]
Snx3 (114357760): sorting nexin-12 [K17918]
Usp8 (114366591): ubiquitin carboxyl-terminal hydrolase 8 [K11839; EC 3.4.19.12]
114361843: STAM-binding protein-like A isoform X1 [K11866; EC 3.4.19.12]
Rab7 (114355507): ras-related protein Rab-7a [K07897; EC 3.6.5.2]
114353267: glutenin, high molecular weight subunit DX5-like [K12182]
Hrs (114358872): hepatocyte growth factor-regulated tyrosine kinase substrate [K12182]
Stam (114362641): LOW QUALITY PROTEIN: signal transducing adapter molecule 2 [K04705]
TSG101 (114356030): tumor susceptibility gene 101 protein [K12183]
Mvb12 (114353190): uncharacterized protein LOC114353190 isoform X1 [K12186]
Vps28 (114350412): vacuolar protein sorting-associated protein 28 homolog [K12184]
Vps37B (114350897): vacuolar protein sorting-associated protein 37B [K12185]
114357583: vacuolar protein sorting-associated protein 37A-like [K12185]
lsn (114361724): vacuolar-sorting protein SNF8 [K12188]
Vps36 (114365148): vacuolar protein-sorting-associated protein 36 isoform X1 [K12190]
Vps20 (114352572): charged multivesicular body protein 6-A [K12195]
shrb (114353726): charged multivesicular body protein 4b isoform X1 [K12194]
Vps24 (114365650): charged multivesicular body protein 3 isoform X1 [K12193]
Vps2 (114358898): charged multivesicular body protein 2a [K12191]
CHMP2B (114362384): charged multivesicular body protein 2b [K12192]
114362160: charged multivesicular body protein 7 [K15053]
Vps4 (114361191): vacuolar protein sorting-associated protein 4A [K12196]
Vta1 (114358957): vacuolar protein sorting-associated protein VTA1 homolog [K12199]
Chmp1 (114360786): charged multivesicular body protein 1b [K12197]
Vps60 (114365178): charged multivesicular body protein 5 [K12198]
Ist1 (114358374): IST1 homolog isoform X1 [K19476]
ALiX (114354763): programmed cell death 6-interacting protein [K12200]
114359618: maspardin-like [K19367]
114357933: sorting nexin-2 [K17917]
Snx6 (114356908): sorting nexin-32 isoform X1 [K17920]
Src64B (114361175): tyrosine-protein kinase Src64B-like [K05704; EC 2.7.10.2]
Rho1 (114350995): ras-like GTP-binding protein Rho1 isoform X1 [K04513]
114363334: caveolin-3-like [K12959]
Rab5 (114350146): ras-related protein Rab-5B [K07888]
Rbpn-5 (114363446): rab GTPase-binding effector protein 1 isoform X1 [K12480]
Rbsn-5 (114362442): rabenosyn-5 isoform X1 [K12481]
114360172: RUN and FYVE domain-containing protein 2 isoform X1 [K12482]
Past1 (114363118): EH domain-containing protein 3 [K12483]
Vps45 (114352547): vacuolar protein sorting-associated protein 45 [K12479]
114356758: sorting nexin-4-like isoform X1 [K17919]
114365581: sorting nexin-4-like [K17919]
Rab10 (114352966): ras-related protein Rab-10 [K07903]
Rab8 (114357448): ras-related protein Rab-8A isoform X1 [K07901]
Rab35 (114358982): ras-related protein Rab-35 [K07876]
Rab11 (114362124): ras-related protein Rab-11A [K07904]
Rip11 (114364405): rab11 family-interacting protein 2 [K12484]
Khc (114353183): kinesin heavy chain [K10396; EC 5.6.1.3]
nuf (114365845): rab11 family-interacting protein 4 isoform X1 [K12485]
par-6 (114361604): partitioning defective protein 6 isoform X1 [K06093]
aPKC (114366251): atypical protein kinase C isoform X1 [K06069; EC 2.7.11.13]
Cdc42 (114366183): cdc42 homolog [K04393]
114363772: actin cytoskeleton-regulatory complex protein SLA1-like [K12486]
Asap (114366800): arfGAP with SH3 domain, ANK repeat and PH domain-containing protein isoform X1 [K12488]
CenB1A (114362362): arf-GAP with coiled-coil, ANK repeat and PH domain-containing protein 2 isoform X1 [K12489]
CenG1A (114360604): centaurin-gamma-1A isoform X1 [K12491]
114352722: ADP-ribosylation factor GTPase-activating protein 1 [K12492]
ArfGAP3 (114358903): ADP-ribosylation factor GTPase-activating protein 3 [K12493]
Efa6 (114355768): PH and SEC7 domain-containing protein 3 isoform X1 [K12494]
siz (114352661): IQ motif and SEC7 domain-containing protein 1-like isoform X1 [K12495]
114357806: IQ motif and SEC7 domain-containing protein 1-like [K12495]
step (114358881): cytohesin-1 isoform X1 [K18441]
Sec71 (114359830): brefeldin A-inhibited guanine nucleotide-exchange protein 1 [K18442]
garz (114357787): Golgi-specific brefeldin A-resistance guanine nucleotide exchange factor 1 [K18443]
Arf79F (114350626): ADP-ribosylation factor 1 [K07937]
Arf102F (114352555): ADP-ribosylation factor 2 [K07939]
